MapMan bin: Protein homeostasis > ubiquitin-proteasome system > ubiquitin-fold protein conjugation > UFM conjugation
Species: Arabidopsis thaliana
Database: MapMan bin assignment (PLAZA 5.0)
Identifier: 19.2.2.6
Parent bin: Protein homeostasis > ubiquitin-proteasome system > ubiquitin-fold protein conjugation
Child terms with annotated genes: Protein homeostasis > ubiquitin-proteasome system > ubiquitin-fold protein conjugation > UFM conjugation > ubiquitin-fold protein (UFM) (1); Protein homeostasis > ubiquitin-proteasome system > ubiquitin-fold protein conjugation > UFM conjugation > UFM-activating E1 protein (1); Protein homeostasis > ubiquitin-proteasome system > ubiquitin-fold protein conjugation > UFM conjugation > UFM-conjugation E2 protein (1); Protein homeostasis > ubiquitin-proteasome system > ubiquitin-fold protein conjugation > UFM conjugation > UFM-ligase E3 protein (1)

Protein homeostasis > ubiquitin-proteasome system > ubiquitin-fold protein conjugation > UFM conjugation > ubiquitin-fold protein (UFM) (1):
- CCP2 (ubiquitin-fold modifier)

Protein homeostasis > ubiquitin-proteasome system > ubiquitin-fold protein conjugation > UFM conjugation > UFM-activating E1 protein (1):
AT1G05350

Protein homeostasis > ubiquitin-proteasome system > ubiquitin-fold protein conjugation > UFM conjugation > UFM-conjugation E2 protein (1):
AT1G27530

Protein homeostasis > ubiquitin-proteasome system > ubiquitin-fold protein conjugation > UFM conjugation > UFM-ligase E3 protein (1):
AT3G46220
